A KEGG organism pathway
Organism: Brucella sp. 2002734562 (Prokaryotes > Bacteria > Alphaproteobacteria > Brucella)
Projected from a reference pathway through KEGG orthologs, so not all of it need apply to this organism.

## Reaction sequence 1
1) Pyruvate + Thiamin diphosphate => 2-(alpha-Hydroxyethyl)thiamine diphosphate. Pyruvate + Thiamin diphosphate <=> 2-(alpha-Hydroxyethyl)thiamine diphosphate + CO2 (R00014, EC 1.2.4.1). Catalysed by pyruvate dehydrogenase E1 component subunit alpha: BFS01_05490; pyruvate dehydrogenase E1 component subunit beta: BFS01_05485.
2) 2-(alpha-Hydroxyethyl)thiamine diphosphate + Enzyme N6-(lipoyl)lysine <=> [Dihydrolipoyllysine-residue acetyltransferase] S-acetyldihydrolipoyllysine + Thiamin diphosphate (R03270, EC 1.2.4.1). Catalysed by pyruvate dehydrogenase E1 component subunit alpha: BFS01_05490; pyruvate dehydrogenase E1 component subunit beta: BFS01_05485.
3) [Dihydrolipoyllysine-residue acetyltransferase] S-acetyldihydrolipoyllysine <=> Acetyl-CoA + Enzyme N6-(dihydrolipoyl)lysine. Acetyl-CoA + Enzyme N6-(dihydrolipoyl)lysine <=> CoA + [Dihydrolipoyllysine-residue acetyltransferase] S-acetyldihydrolipoyllysine (R02569, EC 2.3.1.12). Catalysed by pyruvate dehydrogenase E2 component (dihydrolipoyllysine-residue acetyltransferase): BFS01_05480, BFS01_10570.
  Alternative to steps 1-3: Pyruvate => Acetyl-CoA. Pyruvate + CoA + NAD+ <=> Acetyl-CoA + CO2 + NADH + H+ (R00209, EC 1.2.1.104). Catalysed by pyruvate dehydrogenase E1 component subunit alpha: BFS01_05490; pyruvate dehydrogenase E1 component subunit beta: BFS01_05485; dihydrolipoyl dehydrogenase: BFS01_05475, BFS01_09150, BFS01_13760; pyruvate dehydrogenase E2 component (dihydrolipoyllysine-residue acetyltransferase): BFS01_05480, BFS01_10570.
4) Enzyme N6-(dihydrolipoyl)lysine <=> Enzyme N6-(lipoyl)lysine. Enzyme N6-(dihydrolipoyl)lysine + NAD+ <=> Enzyme N6-(lipoyl)lysine + NADH + H+ (R07618, EC 1.8.1.4). Catalysed by dihydrolipoyl dehydrogenase: BFS01_05475, BFS01_09150, BFS01_13760.

## Reaction sequence 2
1) (S)-Malate <=> Pyruvate + CO2. (S)-Malate + NADP+ <=> Pyruvate + CO2 + NADPH + H+ (R00216, EC 1.1.1.40). Catalysed by malate dehydrogenase (oxaloacetate-decarboxylating)(NADP+): BFS01_04940.
2) Pyruvate <=> Phosphoenolpyruvate. ATP + Pyruvate + Orthophosphate <=> AMP + Phosphoenolpyruvate + Diphosphate (R00206, EC 2.7.9.1). Catalysed by pyruvate, orthophosphate dikinase: BFS01_02480.

## Further reactions
  Acetyl phosphate <=> Acetate. ATP + Acetate <=> ADP + Acetyl phosphate (R00315, EC 2.7.2.1). Catalysed by acetate kinase: BFS01_14320.
  Oxaloacetate <=> (S)-Malate. (S)-Malate + NAD+ <=> Oxaloacetate + NADH + H+ (R00342, EC 1.1.1.37). Catalysed by malate dehydrogenase: BFS01_09190.
  Phosphoenolpyruvate => Pyruvate. ATP + Pyruvate <=> ADP + Phosphoenolpyruvate (R00200, EC 2.7.1.40). Catalysed by pyruvate kinase: BFS01_08385.
  Acetate <=> Acetyl adenylate. ATP + Acetate <=> Diphosphate + Acetyl adenylate (R00316, EC 6.2.1.1). Catalysed by acetyl-CoA synthetase: BFS01_08640, BFS01_14110.
  Acetyl adenylate <=> Acetyl-CoA. Acetyl adenylate + CoA <=> AMP + Acetyl-CoA (R00236, EC 6.2.1.1). Catalysed by acetyl-CoA synthetase: BFS01_08640, BFS01_14110.
  Acetyl-CoA => Acetoacetyl-CoA. 2 Acetyl-CoA <=> CoA + Acetoacetyl-CoA (R00238, EC 2.3.1.9). Catalysed by acetyl-CoA C-acetyltransferase: BFS01_08475, BFS01_12510, BFS01_14120.
  Acetyl-CoA => (S)-Malate. (S)-Malate + CoA <=> Acetyl-CoA + H2O + Glyoxylate (R00472, EC 2.3.3.9). Catalysed by malate synthase: BFS01_07935.
  Pyruvate => Oxaloacetate. ATP + Pyruvate + HCO3- <=> ADP + Orthophosphate + Oxaloacetate (R00344, EC 6.4.1.1). Catalysed by pyruvate carboxylase: BFS01_08515.
  Acetate <=> Acetyl-CoA. Succinyl-CoA + Acetate <=> Acetyl-CoA + Succinate (R10343, EC 2.8.3.18). Catalysed by succinyl-CoA:acetate CoA-transferase: BFS01_05130.
  Acetyl-CoA => Malonyl-CoA. ATP + Acetyl-CoA + HCO3- <=> ADP + Orthophosphate + Malonyl-CoA (R00742, EC 6.4.1.2). Catalysed by acetyl-CoA carboxylase, biotin carboxylase subunit: BFS01_04400; acetyl-CoA carboxylase carboxyl transferase subunit alpha: BFS01_09670; acetyl-CoA carboxylase carboxyl transferase subunit beta: BFS01_10030; acetyl-CoA carboxylase biotin carboxyl carrier protein: BFS01_04405.
  Acetyl-CoA <=> Acetate. Acetyl-CoA + Propanoate <=> Acetate + Propanoyl-CoA (R00928, EC 2.8.3.1). Catalysed by propionate CoA-transferase: BFS01_09750.
  Acetyl-CoA => alpha-Isopropylmalate. alpha-Isopropylmalate + CoA <=> Acetyl-CoA + 3-Methyl-2-oxobutanoic acid + H2O (R01213, EC 2.3.3.13). Catalysed by 2-isopropylmalate synthase: BFS01_03320, BFS01_07525.
  (R)-Lactate => Pyruvate. (R)-Lactate + 2 Ferricytochrome c <=> Pyruvate + 2 Ferrocytochrome c + 2 H+ (R00197, EC 1.1.2.4). Catalysed by D-lactate dehydrogenase (cytochrome): BFS01_06795.
  Oxaloacetate <=> Phosphoenolpyruvate. ATP + Oxaloacetate <=> ADP + Phosphoenolpyruvate + CO2 (R00341, EC 4.1.1.49). Catalysed by phosphoenolpyruvate carboxykinase (ATP): BFS01_09960.
  Phosphoenolpyruvate => Pyruvate. Nucleoside triphosphate + Pyruvate <=> NDP + Phosphoenolpyruvate (R02320, EC 2.7.1.40). Catalysed by pyruvate kinase: BFS01_08385.
  (S)-Malate <=> Fumarate. (S)-Malate <=> Fumarate + H2O (R01082, EC 4.2.1.2). Catalysed by fumarate hydratase, class I: BFS01_04655; fumarate hydratase, class II: BFS01_11295.
  (S)-Lactate => Pyruvate. (S)-Lactate + 2 Ferricytochrome c <=> Pyruvate + 2 Ferrocytochrome c + 2 H+ (R00196, EC 1.1.2.3). Catalysed by L-lactate dehydrogenase (cytochrome): lldD (BFS01_11915).
  Acetaldehyde <=> Acetate. Acetaldehyde + NAD+ + H2O <=> Acetate + NADH + H+ (R00710, EC 1.2.1.3). Catalysed by aldehyde dehydrogenase (NAD+): BFS01_13075, BFS01_14965.
  Ethanol <=> Acetaldehyde. Ethanol + NAD+ <=> Acetaldehyde + NADH + H+ (R00754, EC 1.1.1.1). Catalysed by S-(hydroxymethyl)glutathione dehydrogenase / alcohol dehydrogenase: BFS01_00600; alcohol dehydrogenase, propanol-preferring: BFS01_00940.
  (R)-S-Lactoylglutathione => (R)-Lactate. (R)-S-Lactoylglutathione + H2O <=> Glutathione + (R)-Lactate (R01736, EC 3.1.2.6). Catalysed by hydroxyacylglutathione hydrolase: BFS01_07285, BFS01_09225.
  (R)-Lactaldehyde <=> Methylglyoxal. (R)-Lactaldehyde + NAD+ <=> Methylglyoxal + NADH + H+ (R02527, EC 1.1.1.79). Catalysed by glyoxylate/hydroxypyruvate reductase: BFS01_00025.
  (R)-S-Lactoylglutathione <=> Methylglyoxal. (R)-S-Lactoylglutathione <=> Glutathione + Methylglyoxal (R02530, EC 4.4.1.5). Catalysed by lactoylglutathione lyase: BFS01_00250, BFS01_06120.

This pathway is Pyruvate metabolism - Brucella sp. 2002734562.
KEGG pathway bru00620
Class: Metabolism > Carbohydrate metabolism

## Modules complete in this genome
  Pyruvate oxidation, pyruvate => acetyl-CoA (M00307)
  CAM (Crassulacean acid metabolism), light (M00169)
